Glutamate metabolism in Francisella tularensis subsp tularensis SCHU S4
Subsystem of EMBL GEMs Francisella tularensis subsp tularensis SCHU S4, a genome-scale metabolic model of Francisella tularensis subsp tularensis SCHU S4. It holds 6 reactions and 6 genes.
The model file names no subsystems; reactions are grouped by the subsystem or pathway that their identifiers have in BiGG, VMH, KEGG or MetaCyc, so a group may be only a fragment of its pathway.

reaction | equation | compartment | EC | gene rule | PMID
Glutaminase | L-Glutamine + H2O -> L-Glutamate + Ammonium | periplasm | 6.3.5.5 | YP_169502.1 or YP_169614.1 | -
Glutamine synthetase | ATP + L-Glutamate + Ammonium -> ADP + L-Glutamine + H+ + Phosphate | cytosol | 6.3.1.2 | - | -
Glutaminase | L-Glutamine + H2O -> L-Glutamate + Ammonium | cytosol | 6.3.5.5 | YP_169256.1 or YP_169502.1 | -
Glutamate Decarboxylase | L-Glutamate + H+ -> 4-Aminobutanoate + CO2 | cytosol | 4.1.1.15 | YP_169472.1 or YP_170624.1 | -
Glutamate dehydrogenase  NAD | L-Glutamate + H2O + Nicotinamide adenine dinucleotide -> 2-Oxoglutarate + H+ + Nicotinamide adenine dinucleotide - reduced + Ammonium | cytosol | 1.4.1.4 | YP_169425.1 | -
Glutamate dehydrogenase (NADP) | L-Glutamate + H2O + Nicotinamide adenine dinucleotide phosphate <-> 2-Oxoglutarate + H+ + Nicotinamide adenine dinucleotide phosphate - reduced + Ammonium | cytosol | 1.4.1.4 | YP_169425.1 | -